A KEGG organism pathway
Organism: Roseovarius sp. AK1035 (Prokaryotes > Bacteria > Alphaproteobacteria > Roseovarius)
Genes are placed on KEGG's reference pathway by orthology. The organism may not use every step.

Reaction sequence 1 (genes listed for only part of it)
(1) Acetyl-CoA => Malonyl-CoA. ATP + Acetyl-CoA + HCO3- <=> ADP + Orthophosphate + Malonyl-CoA (R00742, EC 6.4.1.2). Catalysed by acetyl-CoA carboxylase, biotin carboxylase subunit: RAK1035_2562; acetyl-CoA carboxylase carboxyl transferase subunit alpha: RAK1035_3872; acetyl-CoA carboxylase carboxyl transferase subunit beta: RAK1035_3867; acetyl-CoA carboxylase biotin carboxyl carrier protein: RAK1035_2563.
(2) Malonyl-CoA => 3-Oxopropanoate. Reaction R00740. No gene is listed for this step.
(3) 3-Oxopropanoate => 3-Hydroxypropanoate. Reaction R09289. No gene is listed for this step.
(4) 3-Hydroxypropanoate => 3-Hydroxypropionyl-CoA. Reaction R09286. No gene is listed for this step.
(5) 3-Hydroxypropionyl-CoA => Propenoyl-CoA. Reaction R03045. No gene is listed for this step.
(6) Propenoyl-CoA => Propanoyl-CoA. Reaction R00919. No gene is listed for this step.
(7) Propanoyl-CoA => (S)-Methylmalonyl-CoA. Reaction R01859. No gene is listed for this step.
(8) (S)-Methylmalonyl-CoA => (R)-Methylmalonyl-CoA. (R)-Methylmalonyl-CoA <=> (S)-Methylmalonyl-CoA (R02765, EC 5.1.99.1). Catalysed by methylmalonyl-CoA/ethylmalonyl-CoA epimerase: RAK1035_0473.
(9) (R)-Methylmalonyl-CoA <=> Succinyl-CoA (R00833, EC 5.4.99.2). Catalysed by methylmalonyl-CoA mutase: RAK1035_3908.
(10) Succinyl-CoA => Succinate. Reaction R00406. No gene is listed for this step.
(11) Succinate <=> Fumarate. Quinone + Succinate <=> Hydroquinone + Fumarate (R02164, EC 1.3.5.1). Catalysed by succinate dehydrogenase flavoprotein subunit: RAK1035_0843; succinate dehydrogenase iron-sulfur subunit: RAK1035_0841; succinate dehydrogenase cytochrome b subunit: RAK1035_0845; succinate dehydrogenase membrane anchor subunit: RAK1035_0844; succinate dehydrogenase flavoprotein subunit: RAK1035_1141; succinate dehydrogenase iron-sulfur subunit: RAK1035_1138; succinate dehydrogenase subunit C: RAK1035_1139; succinate dehydrogenase subunit D: RAK1035_1140.
(12) Fumarate <=> (S)-Malate. (S)-Malate <=> Fumarate + H2O (R01082, EC 4.2.1.2). Catalysed by fumarate hydratase, class II: RAK1035_2917.
(13) (S)-Malate => L-Malyl-CoA. Reaction R00406. No gene is listed for this step.
(14) L-Malyl-CoA <=> Acetyl-CoA + Glyoxylate (R00473, EC 4.1.3.24). Catalysed by malyl-CoA/(S)-citramalyl-CoA lyase: RAK1035_1037, RAK1035_2340.
(15) From the product of step 6: Propanoyl-CoA => L-erythro-3-Methylmalyl-CoA. Propanoyl-CoA + Glyoxylate <=> L-erythro-3-Methylmalyl-CoA (R00934, EC 4.1.3.24). Catalysed by malyl-CoA/(S)-citramalyl-CoA lyase: RAK1035_1037, RAK1035_2340.
(16) L-erythro-3-Methylmalyl-CoA => 2-Methylfumaryl-CoA. L-erythro-3-Methylmalyl-CoA <=> 2-Methylfumaryl-CoA + H2O (R05076, EC 4.2.1.148). Catalysed by 2-methylfumaryl-CoA hydratase: RAK1035_0680.
(17) 2-Methylfumaryl-CoA <=> 3-Methylfumaryl-CoA (R09283, EC 5.4.1.3). Catalysed by 2-methylfumaryl-CoA isomerase: RAK1035_2623.
(18) 3-Methylfumaryl-CoA => (3S)-Citramalyl-CoA. 3-Methylfumaryl-CoA + H2O <=> (3S)-Citramalyl-CoA (R09282, EC 4.2.1.153). Catalysed by 3-methylfumaryl-CoA hydratase: RAK1035_0985.
(19) (3S)-Citramalyl-CoA <=> Acetyl-CoA + Pyruvate (R00237, EC 4.1.3.25). Catalysed by malyl-CoA/(S)-citramalyl-CoA lyase: RAK1035_1037, RAK1035_2340.

Reaction sequence 2 (genes listed for only part of it)
(1) Acetyl-CoA => Pyruvate. Reaction R01196 or R10866. No gene is listed for this step.
(2) Pyruvate => Phosphoenolpyruvate. ATP + Pyruvate + Orthophosphate <=> AMP + Phosphoenolpyruvate + Diphosphate (R00206, EC 2.7.9.1). Catalysed by pyruvate, orthophosphate dikinase: RAK1035_2475.
(3) Phosphoenolpyruvate => Oxaloacetate. Reaction R00345. No gene is listed for this step.
- Alternative to steps 2-3: Pyruvate => Oxaloacetate. ATP + Pyruvate + HCO3- <=> ADP + Orthophosphate + Oxaloacetate (R00344, EC 6.4.1.1). Catalysed by pyruvate carboxylase: RAK1035_3695.
(4) Oxaloacetate => (S)-Malate. (S)-Malate + NAD+ <=> Oxaloacetate + NADH + H+ (R00342, EC 1.1.1.37). Catalysed by malate dehydrogenase: RAK1035_0673.
(5) (S)-Malate <=> Fumarate. Reaction R01082 (RAK1035_2917), as in step 12 of reaction sequence 1.
(6) Fumarate <=> Succinate. Reaction R02164 (RAK1035_0843, RAK1035_0841, RAK1035_0845, RAK1035_0844, RAK1035_1141, RAK1035_1138, RAK1035_1139, RAK1035_1140), as in step 11 of reaction sequence 1.
(7) Succinate => Succinyl-CoA. ATP + Succinate + CoA <=> ADP + Orthophosphate + Succinyl-CoA (R00405, EC 6.2.1.5). Catalysed by succinyl-CoA synthetase alpha subunit: RAK1035_0670, RAK1035_3886, RAK1035_3889; succinyl-CoA synthetase beta subunit: RAK1035_0671, RAK1035_3885.
(8) Succinyl-CoA => 2-Oxoglutarate. Reaction R01197. No gene is listed for this step.
(9) 2-Oxoglutarate => Isocitrate. Isocitrate + NADP+ <=> 2-Oxoglutarate + CO2 + NADPH + H+ (R00267, EC 1.1.1.42). Catalysed by isocitrate dehydrogenase: RAK1035_1450.
(10) Isocitrate => cis-Aconitate. Isocitrate <=> cis-Aconitate + H2O (R01900, EC 4.2.1.3). Catalysed by aconitate hydratase: RAK1035_3660.
(11) cis-Aconitate => Citrate. Citrate <=> cis-Aconitate + H2O (R01325, EC 4.2.1.3). Catalysed by aconitate hydratase: RAK1035_3660.
(12) Citrate => (3S)-Citryl-CoA. Reaction R01322. No gene is listed for this step.
(13) (3S)-Citryl-CoA => Oxaloacetate + Acetyl-CoA. Reaction R00354. No gene is listed for this step.

Further reactions
- Acetoacetyl-CoA => Acetyl-CoA. 2 Acetyl-CoA <=> CoA + Acetoacetyl-CoA (R00238, EC 2.3.1.9). Catalysed by acetyl-CoA C-acetyltransferase: RAK1035_0792, RAK1035_0815, RAK1035_1340, RAK1035_1986.
- Formate + Tetrahydrofolate => 10-Formyltetrahydrofolate. Tetrahydrofolate + Formate + ATP <=> ADP + Orthophosphate + 10-Formyltetrahydrofolate (R00943, EC 6.3.4.3). Catalysed by formate--tetrahydrofolate ligase: RAK1035_1210.
- 10-Formyltetrahydrofolate => 5,10-Methenyltetrahydrofolate. 5,10-Methenyltetrahydrofolate + H2O <=> 10-Formyltetrahydrofolate + H+ (R01655, EC 3.5.4.9). Catalysed by methylenetetrahydrofolate dehydrogenase (NADP+) / methenyltetrahydrofolate cyclohydrolase: RAK1035_1211.
- 5,10-Methenyltetrahydrofolate => 5,10-Methylenetetrahydrofolate. 5,10-Methylenetetrahydrofolate + NADP+ <=> 5,10-Methenyltetrahydrofolate + NADPH (R01220, EC 1.5.1.5). Catalysed by methylenetetrahydrofolate dehydrogenase (NADP+) / methenyltetrahydrofolate cyclohydrolase: RAK1035_1211.
- 5,10-Methylenetetrahydrofolate => 5-Methyltetrahydrofolate. 5-Methyltetrahydrofolate + NAD+ <=> 5,10-Methylenetetrahydrofolate + NADH + H+ (R07168, EC 1.5.1.54). Catalysed by methylenetetrahydrofolate reductase (NADH): RAK1035_0059, RAK1035_2855.
- Acetyl phosphate <=> Acetate. ATP + Acetate <=> ADP + Acetyl phosphate (R00315, EC 2.7.2.1). Catalysed by acetate kinase: RAK1035_0732.
- Acetate => Acetyl-CoA. ATP + Acetate + CoA <=> AMP + Diphosphate + Acetyl-CoA (R00235, EC 6.2.1.1). Catalysed by acetyl-CoA synthetase: RAK1035_0532, RAK1035_3098.

The pathway described above: Carbon fixation pathways in prokaryotes - Roseovarius sp. AK1035
KEGG pathway rok00720
Class: Metabolism > Energy metabolism
